Organism: Mus musculus (translated from human by orthology)
Evidence: text mining, prediction, high-throughput screens or automatic expansion of pathway diagrams; not curated as such by hand

Text-mined or predicted regulation:
Transcription factors without a cited paper, each regulates transcription of [this gene product]: Elf1, Tfap2c, Yy1 [ENCODE-proximal]; Ets1, Fos, Znf263 [PAZAR, DoRothEA confidence D]; Sp4, Thap1, Zhx1 [ReMap, DoRothEA confidence D]

Target: Ptrh1
Identifier: Q8BW00
Protein name: Probable peptidyl-tRNA hydrolase